A KEGG organism pathway
Organism: Chloracidobacterium thermophilum (Prokaryotes > Bacteria > Acidobacteriota > Chloracidobacterium)
Projected from a reference pathway through KEGG orthologs, so not all of it need apply to this organism.

[Genes]
* Cabther_A0563: single-stranded-DNA-specific exonuclease RecJ [K07462; EC 3.1.-.-]
* Cabther_A1262: single stranded DNA-binding protein (ssb) [K03111]
* Cabther_A0743: recF protein [K03629]
* Cabther_A0660: DNA repair protein RecO [K03584]
* Cabther_A1548: DNA replication and repair protein RecR [K06187]
* Cabther_A0040: protein RecA [K03553]
* Cabther_A1046: Holliday junction DNA helicase, RuvA subunit [K03550]
* Cabther_A0350: Holliday junction DNA helicase subunit RuvB [K03551; EC 5.6.2.4]
* Cabther_A0344: ATP-dependent DNA helicase RecG [K03655; EC 5.6.2.4]
* Cabther_A1589: putative transcriptional regulator containing an HTH domain and an uncharacterized domain shared with the mammalian protein Schlafen [K03655; EC 5.6.2.4]
* Cabther_A1194: putative transcriptional regulator containing an HTH domain and an uncharacterized domain shared with the mammalian protein Schlafen [K03655; EC 5.6.2.4]
* Cabther_A2066: helicase, putative, RecD/TraA family [K03581; EC 3.1.11.5]
* Cabther_A0936: DNA-directed DNA polymerase III (polc) [K02337; EC 2.7.7.7]
* Cabther_A2161: DNA polymerase III, alpha subunit [K02337; EC 2.7.7.7]
* Cabther_A0093: DNA polymerase III, beta subunit [K02338; EC 2.7.7.7]
* Cabther_A0666: DNA polymerase III, subunits gamma and tau [K02343; EC 2.7.7.7]
* Cabther_A1288: DNA polymerase III, delta subunit [K02340; EC 2.7.7.7]
* Cabther_A0751: DNA polymerase III, delta' subunit [K02341; EC 2.7.7.7]
* Cabther_A0546: exonuclease, DNA polymerase III, epsilon subunit family [K02342; EC 2.7.7.7]
* Cabther_A0480: primosomal protein N' [K04066; EC 5.6.2.4]

The pathway described above: Homologous recombination - Chloracidobacterium thermophilum
KEGG pathway ctm03440
Class: Genetic Information Processing > Replication and repair

Homologous recombination (HR) is essential for the accurate repair of DNA double-strand breaks (DSBs), potentially lethal lesions. HR takes place in the late S-G2 phase of the cell cycle and involves the generation of a single-stranded region of DNA, followed by strand invasion, formation of a Holliday junction, DNA synthesis using the intact strand as a template, branch migration and resolution. It is investigated that RecA/Rad51 family proteins play a central role. The breast cancer susceptibility protein Brca2 and the RecQ helicase BLM (Bloom syndrome mutated) are tumor suppressors that maintain genome integrity, at least in part, through HR.
